Pathway: Biotin metabolism - Microbulbifer harenosus CGMCC 1.13584
KEGG pathway mhau00780
Organism: Microbulbifer harenosus CGMCC 1.13584
Genes are placed on KEGG's reference pathway by orthology. The organism may not use every step.
Only part of this genome's gene assignments is listed here.
Class: Metabolism > Metabolism of cofactors and vitamins

Biotin (vitamin H or vitamin B7) is the essential cofactor of biotin-dependent carboxylases, such as pyruvate carboxylase and acetyl-CoA carboxylase. Mammals cannot synthesize biotin, while in bacteria, fungi, and plants it is synthesized from pimelate thioester through different pathways. In E. coli and many organisms, pimelate thioester is derived from malonyl-ACP. The pathway starts with the methylation to malonyl-ACP methyl ester, followed by the fatty acid chain elongation cycle to form pimeloyl-ACP methyl ester, which is then demethylated to form pimeloyl-ACP. Pimeloyl-ACP is converted to biotin through the final four steps in the biotin bicyclic ring assembly, which are conserved among biotin-producing organisms. In B. subtilis, biotin is derived from pimeloyl-ACP formed by oxidative cleavage of long-chain acyl-ACPs. Some bacteria synthesize biotin from pimeloyl-CoA derived from pimelate. Biotin is covalently attached to biotin-dependent carboxylase by biotin protein ligase, also known as holocarboxylase synthase in mammals, to form an active holocarboxylase. After degradation of the biotinylated carboxylase into biocytin, it is further degraded by biotinidase to release free biotin, which is recycled in holocarboxylase synthesis. Biotin is catabolized by beta-oxidation of the valeric acid side chain or oxidation of sulfur in the heterocyclic ring.

Reactions
- Malonyl-[acp] methyl ester => 3-Ketoglutaryl-[acp] methyl ester. Malonyl-[acp] methyl ester + Malonyl-[acyl-carrier protein] <=> 3-Ketoglutaryl-[acp] methyl ester + CO2 + Acyl-carrier protein (R10115, EC 2.3.1.179). Catalysed by 3-oxoacyl-[acyl-carrier-protein] synthase II: fabF (ACONUD_05520).
- Glutaryl-[acp] methyl ester => 3-Ketopimeloyl-[acp] methyl ester. Glutaryl-[acp] methyl ester + Malonyl-[acyl-carrier protein] <=> 3-Ketopimeloyl-[acp] methyl ester + CO2 + Acyl-carrier protein (R10119, EC 2.3.1.179). Catalysed by 3-oxoacyl-[acyl-carrier-protein] synthase II: fabF.
